# Degradation of flavonoids - Parabacteroides goldsteinii
KEGG pathway pgol00946
Organism: Parabacteroides goldsteinii (Prokaryotes > Bacteria > Bacteroidota > Parabacteroides)
Derived from the reference map by orthology, which does not show that the pathway is active here.
Class: Metabolism > Biosynthesis of other secondary metabolites

Flavonoids are polyphenolic compounds with the C6-C3-C6 skeleton structure. Natural flavonoids, including their O-glycoside and C-glycoside forms, are synthesized as plant secondary metabolites and thus ubiquitously found in foods of plant origin. Because of the potential health benefits of dietary flavonoids, there has been much interest in characterizing the involvement of gut microbiome and identifying key metabolites and their interactions. For example, equol metabolized from soy products is known to have estrogenic activity.

Reactions
Daidzin => Daidzein. Daidzin + H2O <=> Daidzein + beta-D-Glucose (R13051, EC 3.2.1.21). Catalysed by beta-glucosidase: K6V26_04405, K6V26_06800, K6V26_17135, K6V26_22300, K6V26_23030, K6V26_23040, K6V26_23685.
Genistin => Genistein. Genistin + H2O <=> Genistein + beta-D-Glucose (R13052, EC 3.2.1.21). Catalysed by beta-glucosidase: K6V26_04405, K6V26_06800, K6V26_17135, K6V26_22300, K6V26_23030, K6V26_23040, K6V26_23685.
Rutin => Isoquercitrin. Rutin + H2O <=> Isoquercitrin + beta-L-Rhamnose (R13063, EC 3.2.1.40). Catalysed by alpha-L-rhamnosidase: K6V26_01045, K6V26_11610, K6V26_18130, K6V26_20060, K6V26_22965, K6V26_22970, K6V26_22975.
Isoquercitrin => Quercetin. Isoquercitrin + H2O <=> Quercetin + beta-D-Glucose (R13065, EC 3.2.1.21). Catalysed by beta-glucosidase: K6V26_04405, K6V26_06800, K6V26_17135, K6V26_22300, K6V26_23030, K6V26_23040, K6V26_23685.
Naringin => Naringenin 7-O-beta-D-glucoside. Naringin + H2O <=> Naringenin 7-O-beta-D-glucoside + beta-L-Rhamnose (R13064, EC 3.2.1.40). Catalysed by alpha-L-rhamnosidase: K6V26_01045, K6V26_11610, K6V26_18130, K6V26_20060, K6V26_22965, K6V26_22970, K6V26_22975.
Naringenin 7-O-beta-D-glucoside => Naringenin. Naringenin 7-O-beta-D-glucoside + H2O <=> Naringenin + beta-D-Glucose (R13081, EC 3.2.1.21). Catalysed by beta-glucosidase: K6V26_04405, K6V26_06800, K6V26_17135, K6V26_22300, K6V26_23030, K6V26_23040, K6V26_23685.
